Organism: Caenorhabditis elegans
Category: Metabolic
Propagated by homology from PW000151

## Description
Nicotinate (niacin) and nicotinamide - more commonly known as vitamin B3 - are precursors of the coenzymes nicotinamide-adenine dinucleotide (NAD+) and nicotinamide-adenine dinucleotide phosphate (NADP+). NAD+ synthesis occurs either de novo from amino acids, or a salvage pathway from nicotinamide. Most organisms use the de novo pathway whereas the savage pathway is only typically found in mammals. The specifics of the de novo pathway varies between organisms, but most begin by forming quinolinic acid (QA) from tryptophan (Trp) in animals, or aspartic acid in some bacteria (intestinal microflora) and plants. Nicotinate-nucleotide pyrophosphorylase converts QA into nicotinic acid mononucleotide (NaMN) by transfering a phosphoribose group. Nicotinamide mononucleotide adenylyltransferase then transfers an adenylate group to form nicotinic acid adenine dinucleotide (NaAD). Lastly, the nicotinic acid group is amidated to form a nicotinamide group, resulting in a molecule of nicotinamide adenine dinucleotide (NAD). Additionally, NAD can be phosphorylated to form NADP. The salvage pathway involves recycling nicotinamide and nicotinamide-containing molecules such as nicotinamide riboside. The precursors are fed into the NAD+ biosynthetic pathwaythrough adenylation and phosphoribosylation reactions. These compounds can be found in the diet, where the mixture of nicotinic acid and nicotinamide are called vitamin B3 or niacin. These compounds are also produced within the body when the nicotinamide group is released from NAD+ in ADP-ribose transfer reactions.

## Reactions and transport
1. NAD + NADPH => NADH + NADP; enzyme: NAD(P) transhydrogenase, mitochondrial (nnt-1); EC 1.6.1.2; in Mitochondrion
2. NAD + Adenosine triphosphate => Adenosine diphosphate + NADP; EC 2.7.1.23; in Cytosol
3. Niacinamide + S-Adenosylmethionine => S-Adenosylhomocysteine + 1-Methylnicotinamide; enzyme: Nicotinamide N-methyltransferase (anmt-1); EC 2.1.1.1; in Cytosol
4. Oxygen + 1-Methylnicotinamide + Water => N1-Methyl-2-pyridone-5-carboxamide + Hydrogen peroxide; enzyme: Probable aldehyde oxidase gad-3 (gad-3); in Cytosol
5. Oxygen + 1-Methylnicotinamide + Water => Hydrogen peroxide + N1-Methyl-4-pyridone-3-carboxamide; enzyme: Probable aldehyde oxidase gad-3 (gad-3); in Cytosol
6. Niacinamide + Ribose-1-arsenate => Phosphoric acid + Nicotinamide riboside; enzyme: Purine nucleoside phosphorylase (B0228.7); EC 2.4.2.1; in Cytosol
7. Phosphate + Nicotinamide riboside => Nicotinamide ribotide + Water; enzyme: Cytosolic purine 5'-nucleotidase (ntfc-1); EC 3.1.3.5; in Cytosol
8. Phosphate + Adenosine diphosphate ribose + Niacinamide <=> NADP + Water; EC 3.2.2.6; in Cytosol
9. Adenosine diphosphate ribose + Niacinamide <=> NAD + Water; EC 3.2.2.6; in Cytosol
10. Water + NAD => Nicotinamide ribotide + Adenosine monophosphate; enzyme: NADH pyrophosphatase (ndx-9); EC 3.6.1.22; in Peroxisome
11. NAD + Water <=> Nicotinamide ribotide + Adenosine monophosphate; enzyme: Ectonucleotide pyrophosphatase/phosphodiesterase family member 1 (C27A7.1); in Cytosol
12. NAD + Pyrophosphate => Nicotinamide ribotide + Adenosine triphosphate; enzyme: Nicotinamide/nicotinic acid mononucleotide adenylyltransferase 2 (nmat-2); in Cytosol
13. Phosphoric acid + Nicotinate D-ribonucleoside => Nicotinic acid + Hydrogen Ion + Ribose 1-phosphate; enzyme: Purine nucleoside phosphorylase (B0228.7); EC 2.4.2.1; in Cytosol
14. Adenosine triphosphate + L-Glutamine + Nicotinic acid adenine dinucleotide + Water => NAD + Adenosine monophosphate + Pyrophosphate + L-Glutamic acid; enzyme: Glutamine-dependent NAD(+) synthetase (qns-1); EC 6.3.5.1; in Cytosol
15. Phosphoribosyl pyrophosphate + Niacinamide <=> Nicotinamide ribotide + Pyrophosphate; EC 2.4.2.12; in Cytosol
16. Nicotinic acid adenine dinucleotide + Water => Nicotinic acid mononucleotide + Adenosine monophosphate; enzyme: NADH pyrophosphatase (ndx-9); EC 3.6.1.22; in Cytosol
17. Nicotinic acid mononucleotide + Adenosine triphosphate => Pyrophosphate + Nicotinic acid adenine dinucleotide; enzyme: Nicotinamide/nicotinic acid mononucleotide adenylyltransferase 2 (nmat-2); in Cytosol
18. Nicotinic acid adenine dinucleotide + Water => 2 Nicotinic acid mononucleotide; enzyme: NADH pyrophosphatase (ndx-9); EC 3.6.1.22; in Cytosol
19. Nicotinic acid mononucleotide + Water => Phosphate + Nicotinate D-ribonucleoside; enzyme: Cytosolic purine 5'-nucleotidase (ntfc-1); EC 3.1.3.5; in Cytosol
20. Adenosine triphosphate + Nicotinate D-ribonucleoside => Nicotinic acid mononucleotide + Adenosine diphosphate; enzyme: Molybdopterin synthase catalytic subunit (nmrk-1); in Cytosol
21. Nicotinic acid mononucleotide + Pyrophosphate + Carbon dioxide => Phosphoribosyl pyrophosphate + Quinolinic acid; EC 2.4.2.19; in Cytosol

## Linked pathways
Tryptophan Metabolism (SMP0000063) via Quinolinic acid

## Proteins
Glutamine-dependent NAD(+) synthetase (qns-1, Q9XXK6); Uncharacterized protein (ntfc-1, Q95X21); S-methyl-5'-thioadenosine phosphorylase (B0228.7, Q09438); Nicotinamide N-methyltransferase (anmt-1, P34254); Ectonucleotide pyrophosphatase/phosphodiesterase C27A7.1 (C27A7.1, Q2PJ70); Probable aldehyde oxidase gad-3 (gad-3, Q960A1); NADH pyrophosphatase (ndx-9, Q9GPZ5); Nicotinamide/nicotinic acid mononucleotide adenylyltransferase 2 (nmat-2, P91851); Nicotinamide Nucleotide Transhydrogenase (nnt-1, Q18031); Molybdopterin synthase catalytic subunit (nmrk-1, P91500)

## Metabolites
1-Methylnicotinamide; Adenosine diphosphate; Adenosine diphosphate ribose; Adenosine monophosphate; Adenosine triphosphate; Carbon dioxide; Hydrogen Ion; Hydrogen peroxide; L-Glutamic acid; L-Glutamine; N1-Methyl-2-pyridone-5-carboxamide; N1-Methyl-4-pyridone-3-carboxamide; NAD; NADH; NADP; NADPH; Niacinamide; Nicotinamide riboside; Nicotinamide ribotide; Nicotinate D-ribonucleoside; Nicotinic acid; Nicotinic acid adenine dinucleotide; Nicotinic acid mononucleotide; Oxygen; Phosphate; Phosphoribosyl pyrophosphate; Phosphoric acid; Pyrophosphate; Quinolinic acid; Ribose 1-phosphate; Ribose-1-arsenate; S-Adenosylhomocysteine; S-Adenosylmethionine; Water

Pathway: Nicotinate and Nicotinamide Metabolism (SMP0087456, PW088475)